Glutamine biosynthesis in Pseudalkalibacillus hwajinpoensis KcN21-2

Genome GCF_020524205.2 (Bacilli); 6 of 6 orthologous groups present.

- GdhA, Glutamate dehydrogenase (COG0334; EC 1.4.1.2;EC 1.4.1.4): LC071_RS02715 (WP_226613814.1, 426 aa), LC071_RS03525 (WP_194222096.1, 365 aa), LC071_RS13780 (WP_226616440.1, 429 aa), LC071_RS15225 (WP_226616176.1, 368 aa), LC071_RS17505 (WP_306109151.1, 461 aa)
  L-glutamate + NAD(+) + H2O = 2-oxoglutarate + NH4(+) + NADH + H(+); L-glutamate + NADP(+) + H2O = 2-oxoglutarate + NH4(+) + NADPH + H(+)
- GlnA, Glutamine synthetase (COG0174; EC 6.3.1.2): LC071_RS17335 (WP_306109142.1, 440 aa), LC071_RS22330 (WP_306109279.1, 445 aa)
  L-glutamate + NH4(+) + ATP = L-glutamine + ADP + phosphate + H(+)
- GltB1, Glutamate synthase domain 1 (COG0067; EC 1.4.1.13): LC071_RS00775 (WP_306109306.1, 1529 aa)
  2 L-glutamate + NADP(+) = L-glutamine + 2-oxoglutarate + NADPH + H(+)
- GltB2, Glutamate synthase domain 2 (COG0069; EC 1.4.1.13): LC071_RS00775 (WP_306109306.1, 1529 aa)
  2 L-glutamate + NADP(+) = L-glutamine + 2-oxoglutarate + NADPH + H(+)
- GltB3, Glutamate synthase domain 3 (COG0070; EC 1.4.1.13): LC071_RS00775 (WP_306109306.1, 1529 aa)
  2 L-glutamate + NADP(+) = L-glutamine + 2-oxoglutarate + NADPH + H(+)
- GltD, NADPH-dependent glutamate synthase small chain (COG0493; EC 1.4.1.13): LC071_RS00780 (WP_226613077.1, 494 aa)
  2 L-glutamate + NADP(+) = L-glutamine + 2-oxoglutarate + NADPH + H(+)
